Alternate Carbon Metabolism in Luteimonas tolerans UM1
Subsystem of EMBL GEMs Luteimonas tolerans UM1, a genome-scale metabolic model of Luteimonas tolerans UM1. It holds 40 reactions and 31 genes.
The model file names no subsystems; reactions are grouped by the subsystem or pathway that their identifiers have in BiGG, VMH, KEGG or MetaCyc, so a group may be only a fragment of its pathway.

- 5-Dehydro-D-gluconate + H+ + Nicotinamide adenine dinucleotide phosphate - reduced <-> D-Gluconate + Nicotinamide adenine dinucleotide phosphate in the cytosol. 5-dehydro-D-gluconate reductase (EC 1.1.1.69), encoded by WP_076586294.1.
- D-Ribulose 5-phosphate <-> D-Arabinose 5-phosphate in the cytosol. Arabinose-5-phosphate isomerase (EC 5.3.1.13), encoded by WP_076584683.1.
- N-acetylmuramate 6-phosphate + H2O -> N-Acetyl-D-glucosamine 6-phosphate + D-Lactate in the cytosol. N-acetylmuramate 6-phosphate hydrolase (EC 4.2.1.126), no gene assigned.
- Adenosine + H2O -> Adenine + D-Ribose in the cytosol. Adenosine hydrolase (EC 3.2.2.8), encoded by WP_076587071.1.
- ATP + D-Ribose -> ADP + H+ + Alpha-D-Ribose 5-phosphate in the cytosol. Ribokinase (EC 2.7.1.15), encoded by WP_076586960.1.
- Methanol + Nicotinamide adenine dinucleotide <-> Formaldehyde + H+ + Nicotinamide adenine dinucleotide - reduced in the cytosol. Alcohol dehydrogenase (methanol) (EC 1.1.1.244), encoded by WP_076585075.1.
- D-Glyceraldehyde + H+ + Nicotinamide adenine dinucleotide - reduced <-> Glycerol + Nicotinamide adenine dinucleotide in the cytosol. Alcohol dehydrogenase (glycerol) (EC 1.1.1.72), encoded by WP_076586383.1.
- Acetaldehyde + H2O + Nicotinamide adenine dinucleotide -> Acetate + 2 H+ + Nicotinamide adenine dinucleotide - reduced in the cytosol. Aldehyde dehydrogenase (acetaldehyde, NAD) (EC 1.2.1.5), encoded by WP_076587462.1 or WP_076587789.1.
- Acetaldehyde + H2O + Nicotinamide adenine dinucleotide phosphate -> Acetate + 2 H+ + Nicotinamide adenine dinucleotide phosphate - reduced in the cytosol. Aldehyde dehydrogenase (acetaldehyde, NADP) (EC 1.2.1.5), encoded by WP_076587789.1.
- H2O + Nicotinamide adenine dinucleotide phosphate + Propanal -> 2 H+ + Nicotinamide adenine dinucleotide phosphate - reduced + Propionate (n-C3:0) in the cytosol. Aldehyde dehydrogenase (propanal, NADP), encoded by WP_076587789.1.
- ATP + Coenzyme A + Propionate (n-C3:0) -> ADP + Phosphate + Propanoyl-CoA in the cytosol. Acetate-CoA ligase (ADP-forming) (EC 6.2.1.13), encoded by WP_076586061.1.
- H2O + Oxaloacetate + Propanoyl-CoA -> 2-Methylcitrate + Coenzyme A + H+ in the cytosol. 2-methylcitrate synthase (EC 2.3.3.5), encoded by WP_076587220.1.
- 2-Methylcitrate -> Cis-2-Methylaconitate + H2O in the cytosol. 2-methylcitrate dehydratase (EC 4.2.1.79), no gene assigned.
- Cis-2-Methylaconitate + H2O <-> Methylisocitrate in the cytosol. 2-methylisocitrate dehydratase (EC 4.2.1.99), encoded by WP_076587216.1 or WP_076587849.1 or WP_076587851.1.
- Methylisocitrate <-> Pyruvate + Succinate in the cytosol. Methylisocitrate lyase (EC 4.1.3.30), encoded by WP_076586638.1.
- Butanal + H2O + Nicotinamide adenine dinucleotide -> Butyrate (n-C4:0) + 2 H+ + Nicotinamide adenine dinucleotide - reduced in the cytosol. Aldehyde dehydrogenase (butanal, NAD), encoded by WP_076587789.1.
- D Arabinose <-> D-Ribulose in the cytosol. L-fucose isomerase (EC 5.3.1.3), encoded by WP_076585073.1.
- H2O + Cyclic diguanosine monophosphate -> H+ + 5-Phosphoguanylyl(3->5)guanosine in the cytosol. 3,5-cyclic-nucleotide phosphodiesterase, encoded by WP_076585276.1 or WP_076585711.1 or WP_076586587.1 or WP_076587773.1 or WP_076588101.1 or WP_083688473.1.
- Cytidine + H2O -> Cytosine + D-Ribose in the cytosol. Cytidine hydrolase (EC 3.2.2.8), encoded by WP_076587071.1.
- D-tartrate -> H2O + Oxaloacetate in the cytosol. D(-)-tartrate dehydratase (EC 4.2.1.81), encoded by WP_076588481.1.
- Butanoyl-CoA + Flavin adenine dinucleotide oxidized + H2O + Nicotinamide adenine dinucleotide -> Acetoacetyl-CoA + Flavin adenine dinucleotide reduced + H+ + Nicotinamide adenine dinucleotide - reduced in the cytosol. Fatty acid oxidation (Butanoyl-CoA ), encoded by WP_076586942.1 and WP_076587411.1.
- Glycerol 3-phosphate + Nicotinamide adenine dinucleotide phosphate <-> Dihydroxyacetone phosphate + H+ + Nicotinamide adenine dinucleotide phosphate - reduced in the cytosol. Glycerol-3-phosphate dehydrogenase (NADP) (EC 1.1.1.94), encoded by WP_076585697.1.
- Dihydroxyacetone phosphate + H2O -> Dihydroxyacetone + Phosphate in the cytosol. Alkaline phosphatase (EC 3.1.3.2), encoded by WP_076584987.1.
- ATP + D-Galactose <-> ADP + Alpha-D-Galactose 1-phosphate + H+ in the cytosol. Galactokinase (EC 2.7.1.6), no gene assigned.
- Alpha-D-Galactose 1-phosphate + UDPglucose <-> D-Glucose 1-phosphate + UDPgalactose in the cytosol. UDPglucose--hexose-1-phosphate uridylyltransferase (EC 2.7.7.12), no gene assigned.
- UDPglucose <-> UDPgalactose in the cytosol. UDPglucose 4-epimerase (EC 5.1.3.2), encoded by WP_076588342.1.
- H2O + L-Lactaldehyde + Nicotinamide adenine dinucleotide -> 2 H+ + L-Lactate + Nicotinamide adenine dinucleotide - reduced in the cytosol. Lactaldehyde dehydrogenase (EC 1.2.1.22), encoded by WP_076586383.1 or WP_076587789.1.
- H2O + Maltoheptaose -> D-Glucose + Maltohexaose in the cytosol. Maltodextrin glucosidase (maltoheptaose) (EC 3.2.1.20), encoded by WP_076587599.1 or WP_076587602.1.
- D-Glucose <-> D-Fructose in the cytosol. Xylose isomerase (EC 5.3.1.5), no gene assigned.
- H2O + Maltohexaose -> D-Glucose + Maltopentaose in the cytosol. Maltodextrin glucosidase (maltohexaose) (EC 3.2.1.20), encoded by WP_076587599.1 or WP_076587602.1.
- H2O + Maltopentaose -> D-Glucose + Maltotetraose in the cytosol. Maltodextrin glucosidase (maltopentaose) (EC 3.2.1.74), encoded by WP_076587599.1 or WP_076587602.1.
- H2O + Maltotetraose -> D-Glucose + Maltotriose in the cytosol. Maltodextrin glucosidase (maltotetraose), encoded by WP_076587599.1 or WP_076587602.1.
- H2O + Maltotriose -> D-Glucose + Maltose in the cytosol. Maltodextrin glucosidase (maltotriose) (EC 3.2.1.20), encoded by WP_076587599.1 or WP_076587602.1.
- 2-Phosphoglycolate + H2O -> Glycolate + Phosphate in the cytosol. Phosphoglycolate phosphatase (EC 3.1.3.18), encoded by WP_076588020.1.
- D-Mannose 1-phosphate <-> D-Mannose 6-phosphate in the cytosol. Phosphomannomutase (EC 5.4.2.8), encoded by WP_076585597.1.
- H2O + Sucrose -> D-Fructose + D-Glucose in the cytosol. Sucrose hydrolyzing enzyme (EC 3.2.1.48), encoded by WP_076587602.1.
- H2O + Trehalose -> 2 D-Glucose in the periplasm. Alpha,alpha-trehalase (periplasm) (EC 3.2.1.28), no gene assigned.
- H2O + Uridine -> D-Ribose + Uracil in the cytosol. Uridine hydrolase (EC 3.2.2.3), encoded by WP_076587071.1.
- 3-Methyl-2-oxobutanoate + Coenzyme A + Ferredoxin (oxidized form 4:2) <-> CO2 + H+ + Isobutyryl-CoA + Ferredoxin (reduced form 4:2) in the cytosol. 3-methyl-2-oxobutanoate dehydrogenase (ferredoxin), no gene assigned.
- (S)-3-Methyl-2-oxopentanoate + Coenzyme A + Ferredoxin (oxidized form 4:2) <-> CO2 + H+ + 2-Methylbutanoyl-CoA + Ferredoxin (reduced form 4:2) in the cytosol. 3-methyl-2-oxopentanoate dehydrogenase (ferredoxin), no gene assigned.